Organism: Caenorhabditis elegans

Inferred computationally, by protein orthology, from the curated human pathway; names of forms and residue numbers follow that pathway's proteins.

Steps in order:

Reaction 1: Fibrillin C-terminal processing
Reaction: Profibrillins → Fibrillin C-term fragments + Fibrillin peptides
Location: extracellular region
Catalyst: FURIN (kpc-1) [plasma membrane], serine-type endopeptidase activity (EC 3.4.21.-)
Where:
  Profibrillins = any of Homologues of FBN1, Homologues of FBN2, Homologues of FBN3
  Homologues of FBN1 = any of fbn-1, fbl-1, mua-3, FBN1 (B0393.5)(28-2871), mec-9, mup-4
  Homologues of FBN2 = any of fbn-1, fbl-1, mua-3, FBN2 (B0393.5), mec-9, mup-4
  Homologues of FBN3 = any of fbn-1, fbl-1, mua-3, FBN3 (B0393.5), mec-9, mup-4
  Fibrillin C-term fragments = any of Homologues of FBN1(2732-2871), Homologues of FBN2(2780-2912), Homologues of FBN3(2690-2809)
  Homologues of FBN1(2732-2871) = any of fbn-1, fbl-1, mua-3, FBN1(2732-2871) (B0393.5), mec-9, mup-4
  Homologues of FBN2(2780-2912) = any of fbn-1, fbl-1, mua-3, FBN2(2780-2912) (B0393.5), mec-9, mup-4
  Homologues of FBN3(2690-2809) = any of fbn-1, fbl-1, mua-3, FBN3(2690-2809) (B0393.5), mec-9, mup-4
  Fibrillin peptides = any of Homologues of FBN1(45-2731), Homologues of FBN2(29-2779), Homologues of FBN3(32-2689)
  Homologues of FBN1(45-2731) = any of fbn-1, fbl-1, mua-3, FBN1(45-2731) (B0393.5), mec-9, mup-4
  Homologues of FBN2(29-2779) = any of fbn-1, fbl-1, mua-3, FBN2(29-2779) (B0393.5), mec-9, mup-4
  Homologues of FBN3(32-2689) = any of fbn-1, fbl-1, mua-3, FBN3(32-2689) (B0393.5), mec-9, mup-4
References, PMID: 10198291, 14523997, 10593987, 10547375, 10085138
Leads to: step 2

Reaction 2: Fibrillin microfibril assembly
Reaction: Fibrillin peptides → Fibrillin 1,2,(3)
Location: extracellular region
Where:
  Fibrillin 1,2,(3) = any of Fibrillin-1, Fibrillin-2, Fibrillin-3
References, PMID: 11461921, 10636927, 8617764, 18448684, 10936461, 18363569, 10504303, 12082143, 10359653
Leads to: step 3

Reaction 3: Fibrillin-1 binds integrins
Reaction: Fibrilin-binding integrins [plasma membrane] + Fibrillin-1 [extracellular region] → Fibrilin-1:Fibrilin-binding integrins [plasma membrane]
Where:
  Fibrilin-binding integrins = any of Integrin alphaVbeta3, Integrin alphaVbeta6, Integrin alpha5beta1
  Integrin alphaVbeta3 = complex of pat-3, pat-2
  Integrin alphaVbeta6 = complex of pat-2, pat-3
  Integrin alpha5beta1 = complex of pat-2, pat-3
  Fibrilin-1:Fibrilin-binding integrins = complex of Fibrilin-binding integrins, Fibrillin-1
References, PMID: 12807887, 18363569, 8617364

Genes (sub-pathways included) (11): B0393.5, dbl-1, fbl-1, fbn-1, kpc-1, mec-9, mua-3, mup-4, nid-1, pat-2, pat-3

These steps make up the pathway: Elastic fibre formation
Reactome R-CEL-1566948; GO: extracellular matrix organization (GO:0030198)

Part of: Extracellular matrix organization
Contains the pathways:
- Molecules associated with elastic fibres

References, PMID: 11805834, 14648756, 22921888, 11723132, 14597767, 18547105, 17098192, 17158461, 4847581, 10636927, 11461921, 15148686, 20527981, 12598898, 12807887, 8120105, 3805787, 1348714, 17669641, 8226106, 18363569, 12837131, 15837523, 14962672, 16909208, 1689758, 16261592, 8458869, 8397814, 11805835, 15790312, 14701737, 19037100, 8617364, 12082143, 7086186, 12124775, 17498549, 8617764, 11726670, 10419484, 9431995